Amino acids and related molecules in Mitsuaria chitosanitabida NBRC 102408
Subsystem of EMBL GEMs Mitsuaria chitosanitabida NBRC 102408, a genome-scale metabolic model of Mitsuaria chitosanitabida NBRC 102408. It holds 5 reactions and 2 genes.
The model file names no subsystems; reactions are grouped by the subsystem or pathway that their identifiers have in BiGG, VMH, KEGG or MetaCyc, so a group may be only a fragment of its pathway.

1. Arginase, EC 3.5.3.1
   L-Arginine + H2O => Urea + L Ornithine  (cytosol)
   Genes: WP_067068726.1

2. Ornithine carbamoyltransferase, EC 2.1.3.3
   Carbamoyl phosphate + L Ornithine <=> L-Citrulline + H+ + Phosphate  (cytosol)

3. Dihydroxy acid dehydratase  2 3 dihydroxy 3 methylpentanoate
   (R)-2,3-Dihydroxy-3-methylpentanoate => H2O + R 2 Oxo 3 methylpentanoate  (cytosol)

4. Isoleucine dehydrogenase, EC 1.4.1.20, 1.4.1.9
   H2O + L-Isoleucine + NAD+ <=> H+ + NADH + Ammonium + R 2 Oxo 3 methylpentanoate  (cytosol)
   Genes: WP_084452013.1

5. Methylmalonate semialdehyde dehydrogenase  acylating
   CoA + NAD+ + S Methylmalonate semialdehyde => CO2 + NADH + Propanoyl-CoA  (cytosol)

Genes: WP_067068726.1, WP_084452013.1